DNA replication in Salegentibacter echinorum

Class: Genetic information processing. Proteins placed by automatic annotation (unreviewed entries).

Other members. Genes: SAMN05444483_101485 (A0A1M5CEJ6)
